Protein lipoylation via exogenous pathway in Spermophilus dauricus

Class: Protein modification. Proteins placed by automatic annotation (unreviewed entries).

Sub-pathway: protein N(6)-(lipoyl)lysine from lipoate
Step 2 of 2: lipoyl amidotransferase (EC 2.3.1.200). Genes: ENSSDAG00000012988.1 (A0A8C9UR03)
  N(6)-[(R)-lipoyl]-L-lysyl-[glycine-cleavage complex H protein] + L-lysyl-[lipoyl-carrier protein] = L-lysyl-[glycine-cleavage complex H protein] + N(6)-[(R)-lipoyl]-L-lysyl-[lipoyl-carrier protein] [RHEA:16413]
  (R)-lipoyl-5'-AMP + L-lysyl-[lipoyl-carrier protein] = N(6)-[(R)-lipoyl]-L-lysyl-[lipoyl-carrier protein] + AMP + 2 H(+) [RHEA:20473]
